(R)-pantothenate biosynthesis in Komagataeibacter diospyri

Class: Cofactor biosynthesis. Proteins placed by automatic annotation (unreviewed entries).

Sub-pathway: (R)-pantoate from 3-methyl-2-oxobutanoate
Step 1 of 2: 3-methyl-2-oxobutanoate hydroxymethyltransferase (EC 2.1.2.11). Genes: panB (MSKU9_2013, A0A4V0WMJ3)
  (6R)-5,10-methylene-5,6,7,8-tetrahydrofolate + 3-methyl-2-oxobutanoate + H2O = 2-dehydropantoate + (6S)-5,6,7,8-tetrahydrofolate [RHEA:11824]

Sub-pathway: (R)-pantothenate from (R)-pantoate and beta-alanine
Step 1 of 1: pantoate--beta-alanine ligase (AMP-forming) (EC 6.3.2.1). Genes: panC (MSKU9_1949, A0A4P5NQ83)
  (R)-pantoate + beta-alanine + ATP = (R)-pantothenate + AMP + diphosphate + H(+) [RHEA:10912]
